Organism: Salmo trutta. Proteins placed by automatic annotation (unreviewed entries).

Member: alpha-1,3-mannosyl-glycoprotein 2-beta-N-acetylglucosaminyltransferase (EC 2.4.1.101). Genes: MGAT1 (A0A673YNE4)
  N(4)-(alpha-D-Man-(1->3)-[alpha-D-Man-(1->3)-[alpha-D-Man-(1->6)]-alpha-D-Man-(1->6)]-beta-D-Man-(1->4)-beta-D-GlcNAc-(1->4)-beta-D-GlcNAc)-L-asparaginyl-[protein] (N-glucan mannose isomer 5A1,2) + UDP-N-acetyl-alpha-D-glucosamine = N(4)-{beta-D-GlcNAc-(1->2)-alpha-D-Man-(1->3)-[alpha-D-Man-(1->3)-[alpha-D-Man-(1->6)]-alpha-D-Man-(1->6)]-beta-D-Man-(1->4)-beta-D-GlcNAc-(1->4)-beta-D-GlcNAc}-L-asparaginyl-[protein] + UDP + H(+) [RHEA:11456]
Member: glycoprotein 6-alpha-L-fucosyltransferase (EC 2.4.1.68). Genes: FUT8 (A0A674A113)
  N(4)-{beta-D-GlcNAc-(1->2)-alpha-D-Man-(1->3)-[beta-D-GlcNAc-(1->2)-alpha-D-Man-(1->6)]-beta-D-Man-(1->4)-beta-D-GlcNAc-(1->4)-beta-D-GlcNAc}-L-asparaginyl-[protein] + GDP-beta-L-fucose = an N(4)-{beta-D-GlcNAc-(1->2)-alpha-D-Man-(1->3)-[beta-D-GlcNAc-(1->2)-alpha-D-Man-(1->6)]-beta-D-Man-(1->4)-beta-D-GlcNAc-(1->4)-[alpha-L-Fuc-(1->6)]-beta-D-GlcNAc}-L-asparaginyl-[protein] + GDP + H(+) [RHEA:12985]
Member: UDP-N-acetylglucosamine--dolichyl-phosphate N-acetylglucosaminephosphotransferase (EC 2.7.8.15). Genes: DPAGT1 (A0A674EDF8)
  a di-trans,poly-cis-dolichyl phosphate + UDP-N-acetyl-alpha-D-glucosamine = an N-acetyl-alpha-D-glucosaminyl-diphospho-di-trans,poly-cis-dolichol + UMP [RHEA:13289]
Member: dolichyldiphosphatase (EC 3.6.1.43). Genes: DOLPP1 (A0A674DM10)
  a di-trans,poly-cis-dolichyl diphosphate + H2O = a di-trans,poly-cis-dolichyl phosphate + phosphate + H(+) [RHEA:14385]
Member: xylosylprotein 4-beta-galactosyltransferase (EC 2.4.1.133). Genes: B4GALT7 (A0A673VUK9)
  3-O-(beta-D-xylosyl)-L-seryl-[protein] + UDP-alpha-D-galactose = 3-O-(beta-D-galactosyl-(1->4)-beta-D-xylosyl)-L-seryl-[protein] + UDP + H(+) [RHEA:15297]
Member: N-acetylgalactosaminide beta-1,3-galactosyltransferase (EC 2.4.1.122). Genes: LOC115171528 (A0A673XQ60), LOC115165492 (A0A674ANG3), ENSSTUG00000044770.1 (A0A674DVR5), LOC115175667 (A0A674E5R1), ENSSTUG00000046140.1 (A0A674E5Y6), LOC115167833 (A0A674E914)
  an N-acetyl-alpha-D-galactosaminyl derivative + UDP-alpha-D-galactose = a beta-D-galactosyl-(1->3)-N-acetyl-alpha-D-galactosaminyl derivative + UDP + H(+) [RHEA:15621]
Member: alpha-1,6-mannosyl-glycoprotein 6-beta-N-acetylglucosaminyltransferase (EC 2.4.1.155). Genes: MGAT5B (A0A673WVC7), LOC115159989 (A0A673Y8S7), LOC115195944 (A0A673YJZ9), LOC115179283 (A0A674D950)
  N(4)-{beta-D-GlcNAc-(1->2)-[beta-D-GlcNAc-(1->4)]-alpha-D-Man-(1->3)-[beta-D-GlcNAc-(1->2)-alpha-D-Man-(1->6)]-beta-D-Man-(1->4)-beta-D-GlcNAc-(1->4)-beta-D-GlcNAc}-L-asparaginyl-[protein] + UDP-N-acetyl-alpha-D-glucosamine = N(4)-{beta-D-GlcNAc-(1->2)-[beta-D-GlcNAc-(1->4)]-alpha-D-Man-(1->3)-[beta-D-GlcNAc-(1->2)-[beta-D-GlcNAc-(1->6)]-alpha-D-Man-(1->6)]-beta-D-Man-(1->4)-beta-D-GlcNAc-(1->4)-beta-D-GlcNAc}-L-asparaginyl-[protein] + UDP + H(+) [RHEA:16921]
Member: dolichyl-phosphate-mannose--protein mannosyltransferase (EC 2.4.1.109). Genes: POMT1 (A0A673XR04), POMT2 (A0A673YAV8)
  a di-trans,poly-cis-dolichyl beta-D-mannosyl phosphate + L-seryl-[protein] = 3-O-(alpha-D-mannosyl)-L-seryl-[protein] + a di-trans,poly-cis-dolichyl phosphate + H(+) [RHEA:17377]
  a di-trans,poly-cis-dolichyl beta-D-mannosyl phosphate + L-threonyl-[protein] = 3-O-(alpha-D-mannosyl)-L-threonyl-[protein] + a di-trans,poly-cis-dolichyl phosphate + H(+) [RHEA:53396]
Member: N-acetyllactosamine synthase (EC 2.4.1.90). Genes: B4GALT4 (A0A673WU61), LOC115202190 (A0A673XWG3), B4GALT2 (A0A673YBE4), LOC115171563 (A0A673YIC7), LOC115205174 (A0A674B1J6), si:dkey-199f5.8 (A0A674CF74), LOC115177059 (A0A674CWE2), LOC115191839 (A0A674DEJ0), B4GALT1 (A0A674DEN1), b4galt4 (A0A674EJJ2)
  N-acetyl-D-glucosamine + UDP-alpha-D-galactose = beta-D-galactosyl-(1->4)-N-acetyl-D-glucosamine + UDP + H(+) [RHEA:17745]
Member: N-acetyllactosamine synthase (EC 2.4.1.90); neolactotriaosylceramide beta-1,4-galactosyltransferase (EC 2.4.1.275); beta-N-acetylglucosaminylglycopeptide beta-1,4-galactosyltransferase (EC 2.4.1.38). Genes: B4GALT3 (A0A674EC86)
  N-acetyl-D-glucosamine + UDP-alpha-D-galactose = beta-D-galactosyl-(1->4)-N-acetyl-D-glucosamine + UDP + H(+) [RHEA:17745]
  a beta-D-GlcNAc-(1->3)-beta-D-Gal-(1->4)-beta-D-Glc-(1<->1)-Cer(d18:1(4E)) + UDP-alpha-D-galactose = a neolactoside nLc4Cer(d18:1(4E)) + UDP + H(+) [RHEA:31499]
  an N-acetyl-beta-D-glucosaminyl derivative + UDP-alpha-D-galactose = a beta-D-galactosyl-(1->4)-N-acetyl-beta-D-glucosaminyl derivative + UDP + H(+) [RHEA:22932]
  a beta-D-glucosylceramide + UDP-alpha-D-galactose = a beta-D-galactosyl-(1->4)-beta-D-glucosyl-(1<->1)-ceramide + UDP + H(+) [RHEA:62552]
  a neolactoside IV(3)-beta-GlcNAc-nLc4Cer + UDP-alpha-D-galactose = a neolactoside nLc6Cer + UDP + H(+) [RHEA:62548]
Member: N-acetylglucosaminyl-proteoglycan 4-beta-glucuronosyltransferase (EC 2.4.1.225); glucuronosyl-N-acetylglucosaminyl-proteoglycan 4-alpha-N-acetylglucosaminyltransferase (EC 2.4.1.224). Genes: LOC115175988 (A0A674A9R6), EXT1 (A0A674ABA6), ext1c (A0A674DEG5), LOC115174806 (A0A674ECQ9)
  3-O-{alpha-D-GlcNAc-[(1->4)-beta-D-GlcA-(1->4)-alpha-D-GlcNAc](n)-(1->4)-beta-D-GlcA-(1->3)-beta-D-Gal-(1->3)-beta-D-Gal-(1->4)-beta-D-Xyl}-L-seryl-[protein] + UDP-alpha-D-glucuronate = 3-O-{[(1->4)-beta-D-GlcA-(1->4)-alpha-D-GlcNAc](n+1)-(1->4)-beta-D-GlcA-(1->3)-beta-D-Gal-(1->3)-beta-D-Gal-(1->4)-beta-D-Xyl}-L-seryl-[protein] + UDP + H(+) [RHEA:20908]
  3-O-{[(1->4)-beta-D-GlcA-(1->4)-alpha-D-GlcNAc](n)-(1->4)-beta-D-GlcA-(1->3)-beta-D-Gal-(1->3)-beta-D-Gal-(1->4)-beta-D-Xyl}-L-seryl-[protein] + UDP-N-acetyl-alpha-D-glucosamine = 3-O-{alpha-D-GlcNAc-[(1->4)-beta-D-GlcA-(1->4)-alpha-D-GlcNAc](n)-(1->4)-beta-D-GlcA-(1->3)-beta-D-Gal-(1->3)-beta-D-Gal-(1->4)-beta-D-Xyl}-L-seryl-[protein] + UDP + H(+) [RHEA:16213]
Member: dolichyl-phosphate beta-D-mannosyltransferase (EC 2.4.1.83). Genes: DPM1 (A0A674BJ08)
  a di-trans,poly-cis-dolichyl phosphate + GDP-alpha-D-mannose = a di-trans,poly-cis-dolichyl beta-D-mannosyl phosphate + GDP [RHEA:21184]
Member: dolichyl-diphosphooligosaccharide--protein glycotransferase (EC 2.4.99.18). Genes: STT3A (A0A673YZL3), STT3B (A0A673ZIH2)
  a di-trans,poly-cis-dolichyl diphosphooligosaccharide + L-asparaginyl-[protein] = N(4)-(oligosaccharide-(1->4)-N-acetyl-beta-D-glucosaminyl-(1->4)-N-acetyl-beta-D-glucosaminyl)-L-asparaginyl-[protein] + a di-trans,poly-cis-dolichyl diphosphate + H(+) [RHEA:22980]
Member: galactosylgalactosylxylosylprotein 3-beta-glucuronosyltransferase (EC 2.4.1.135). Genes: B3GAT1 (A0A673WBN9), B3GAT3 (A0A673WS40), B3GAT2 (A0A674A3G3)
  3-O-(beta-D-galactosyl-(1->3)-beta-D-galactosyl-(1->4)-beta-D-xylosyl)-L-seryl-[protein] + UDP-alpha-D-glucuronate = 3-O-(beta-D-GlcA-(1->3)-beta-D-Gal-(1->3)-beta-D-Gal-(1->4)-beta-D-Xyl)-L-seryl-[protein] + UDP + H(+) [RHEA:24168]
Member: GDP-Man:Man2GlcNAc2-PP-dolichol alpha-1,6-mannosyltransferase (EC 2.4.1.257); GDP-Man:Man1GlcNAc2-PP-dolichol alpha-1,3-mannosyltransferase (EC 2.4.1.132). Genes: ALG2 (A0A674A109)
  an alpha-D-Man-(1->3)-beta-D-Man-(1->4)-beta-D-GlcNAc-(1->4)-alpha-D-GlcNAc-diphospho-di-trans,poly-cis-dolichol + GDP-alpha-D-mannose = an alpha-D-Man-(1->3)-[alpha-D-Man-(1->6)]-beta-D-Man-(1->4)-beta-D-GlcNAc-(1->4)-alpha-D-GlcNAc-diphospho-di-trans,poly-cis-dolichol + GDP + H(+) [RHEA:29519]
  a beta-D-Man-(1->4)-beta-D-GlcNAc-(1->4)-alpha-D-GlcNAc-diphospho-di-trans,poly-cis-dolichol + GDP-alpha-D-mannose = an alpha-D-Man-(1->3)-beta-D-Man-(1->4)-beta-D-GlcNAc-(1->4)-alpha-D-GlcNAc-diphospho-di-trans,poly-cis-dolichol + GDP + H(+) [RHEA:29515]
Member: GDP-Man:Man3GlcNAc2-PP-dolichol alpha-1,2-mannosyltransferase (EC 2.4.1.131). Genes: ALG11 (A0A673YJF0)
  an alpha-D-Man-(1->3)-[alpha-D-Man-(1->6)]-beta-D-Man-(1->4)-beta-D-GlcNAc-(1->4)-alpha-D-GlcNAc-diphospho-di-trans,poly-cis-dolichol + 2 GDP-alpha-D-mannose = an alpha-D-Man-(1->2)-alpha-D-Man-(1->2)-alpha-D-Man-(1->3)-[alpha-D-Man-(1->6)]-beta-D-Man-(1->4)-beta-D-GlcNAc-(1->4)-alpha-D-GlcNAc-diphospho-di-trans,poly-cis-dolichol + 2 GDP + 2 H(+) [RHEA:29523]
Member: dolichyl-P-Man:Man5GlcNAc2-PP-dolichol alpha-1,3-mannosyltransferase (EC 2.4.1.258). Genes: ALG3 (A0A673YSQ9)
  an alpha-D-Man-(1->2)-alpha-D-Man-(1->2)-alpha-D-Man-(1->3)-[alpha-D-Man-(1->6)]-beta-D-Man-(1->4)-beta-D-GlcNAc-(1->4)-alpha-D-GlcNAc-diphospho-di-trans,poly-cis-dolichol + a di-trans,poly-cis-dolichyl beta-D-mannosyl phosphate = an alpha-D-Man-(1->2)-alpha-D-Man-(1->2)-alpha-D-Man-(1->3)-[alpha-D-Man-(1->3)-alpha-D-Man-(1->6)]-beta-D-Man-(1->4)-beta-D-GlcNAc-(1->4)-alpha-D-GlcNAc-diphospho-di-trans,poly-cis-dolichol + a di-trans,poly-cis-dolichyl phosphate + H(+) [RHEA:29527]
Member: dolichyl-P-Man:Man7GlcNAc2-PP-dolichol alpha-1,6-mannosyltransferase (EC 2.4.1.260). Genes: ALG12 (A0A674BES2)
  an alpha-D-Man-(1->2)-alpha-D-Man-(1->2)-alpha-D-Man-(1->3)-[alpha-D-Man-(1->2)-alpha-D-Man-(1->3)-alpha-D-Man-(1->6)]-beta-D-Man-(1->4)-beta-D-GlcNAc-(1->4)-alpha-D-GlcNAc-diphospho-di-trans,poly-cis-dolichol + a di-trans,poly-cis-dolichyl beta-D-mannosyl phosphate = an alpha-D-Man-(1->2)-alpha-D-Man-(1->2)-alpha-D-Man-(1->3)-[alpha-D-Man-(1->2)-alpha-D-Man-(1->3)-[alpha-D-Man-(1->6)]-alpha-D-Man-(1->6)]-beta-D-Man-(1->4)-beta-D-GlcNAc-(1->4)-alpha-D-GlcNAc-diphospho-di-trans,poly-cis-dolichol + a di-trans,poly-cis-dolichyl phosphate + H(+) [RHEA:29535]
Member: dolichyl-P-Glc:Man9GlcNAc2-PP-dolichol alpha-1,3-glucosyltransferase (EC 2.4.1.267). Genes: ALG6 (A0A673Y9Z0)
  an alpha-D-Man-(1->2)-alpha-D-Man-(1->2)-alpha-D-Man-(1->3)-[alpha-D-Man-(1->2)-alpha-D-Man-(1->3)-[alpha-D-Man-(1->2)-alpha-D-Man-(1->6)]-alpha-D-Man-(1->6)]-beta-D-Man-(1->4)-beta-D-GlcNAc-(1->4)-alpha-D-GlcNAc-diphospho-di-trans,poly-cis-dolichol + a di-trans,poly-cis-dolichyl beta-D-glucosyl phosphate = an alpha-D-Glc-(1->3)-alpha-D-Man-(1->2)-alpha-D-Man-(1->2)-alpha-D-Man-(1->3)-[alpha-D-Man-(1->2)-alpha-D-Man-(1->3)-[alpha-D-Man-(1->2)-alpha-D-Man-(1->6)]-alpha-D-Man-(1->6)]-beta-D-Man-(1->4)-beta-D-GlcNAc-(1->4)-alpha-D-GlcNAc-diphospho-di-trans,poly-cis-dolichol + a di-trans,poly-cis-dolichyl phosphate + H(+) [RHEA:30635]
Member: glucosylceramide beta-1,4-galactosyltransferase (EC 2.4.1.274). Genes: B4GALT5 (A0A673W368), b4galt5 (A0A674CPP1)
  a beta-D-glucosyl-(1<->1')-N-acylsphing-4-enine + UDP-alpha-D-galactose = a beta-D-Gal-(1->4)-beta-D-Glc-(1<->1)-Cer(d18:1(4E)) + UDP + H(+) [RHEA:31495]
Member: protein O-mannose beta-1,4-N-acetylglucosaminyltransferase (EC 2.4.1.312). Genes: POMGNT2 (A0A673XHL1)
  3-O-(alpha-D-mannosyl)-L-threonyl-[protein] + UDP-N-acetyl-alpha-D-glucosamine = 3-O-(N-acetyl-beta-D-glucosaminyl-(1->4)-alpha-D-mannosyl)-L-threonyl-[protein] + UDP + H(+) [RHEA:37663]
Member. Genes: B4GAT1 (A0A673ZF55)
  3-O-[beta-D-Xyl-(1->4)-Rib-ol-P-Rib-ol-P-3-beta-D-GalNAc-(1->3)-beta-D-GlcNAc-(1->4)-(O-6-P-alpha-D-Man)]-Thr-[protein] + UDP-alpha-D-glucuronate = 3-O-[beta-D-GlcA-(1->3)-beta-D-Xyl-(1->4)-Rib-ol-P-Rib-ol-P-3-beta-D-GalNAc-(1->3)-beta-D-GlcNAc-(1->4)-(O-6-P-alpha-D-Man)]-Thr-[protein] + UDP + H(+) [RHEA:46860]
Member: polypeptide N-acetylgalactosaminyltransferase (EC 2.4.1.41). Genes: GALNT2 (A0A673VSG7), GALNT14 (A0A673VTQ5), GALNTL6 (A0A673X5V3), GALNT3 (A0A673XPC5), GALNT10 (A0A673XV36), GALNT11 (A0A673YEG9), GALNT16 (A0A673YRG1), LOC115165464 (A0A673YTF2), galnt6 (A0A674CUL8), LOC115168356 (A0A674ELD4)
  L-threonyl-[protein] + UDP-N-acetyl-alpha-D-galactosamine = a 3-O-[N-acetyl-alpha-D-galactosaminyl]-L-threonyl-[protein] + UDP + H(+) [RHEA:52424]
  L-seryl-[protein] + UDP-N-acetyl-alpha-D-galactosamine = a 3-O-[N-acetyl-alpha-D-galactosaminyl]-L-seryl-[protein] + UDP + H(+) [RHEA:23956]
Member: ditrans,polycis-polyprenyl diphosphate synthase [(2E,6E)-farnesyl diphosphate specific] (EC 2.5.1.87). Genes: NUS1 (A0A673Y3K7)
  n isopentenyl diphosphate + (2E,6E)-farnesyl diphosphate = a di-trans,poly-cis-polyprenyl diphosphate + n diphosphate [RHEA:53008]
Member: D-ribitol-5-phosphate cytidylyltransferase (EC 2.7.7.40). Genes: CRPPA (A0A674B3W7)
  D-ribose 5-phosphate + CTP + H(+) = CDP-D-ribose + diphosphate [RHEA:53872]
  D-ribitol 5-phosphate + CTP + H(+) = CDP-L-ribitol + diphosphate [RHEA:12456]
  D-ribulose 5-phosphate + CTP + H(+) = CDP-D-ribulose + diphosphate [RHEA:53612]
Member. Genes: POMGNT1 (A0A673WTU0)
  3-O-(alpha-D-mannosyl)-L-threonyl-[protein] + UDP-N-acetyl-alpha-D-glucosamine = 3-O-(N-acetyl-beta-D-glucosaminyl-(1->2)-alpha-D-mannosyl)-L-threonyl-[protein] + UDP + H(+) [RHEA:54128]
Member. Genes: FUT7 (A0A673ZCD6), LOC115159658 (A0A674D103)
  an N-acetyl-alpha-neuraminyl-(2->3)-beta-D-galactosyl-(1->4)-N-acetyl-beta-D-glucosaminyl derivative + GDP-beta-L-fucose = an alpha-Neu5Ac-(2->3)-beta-D-Gal-(1->4)-[alpha-L-Fuc-(1->3)]-beta-D-GlcNAc derivative + GDP + H(+) [RHEA:56076]
Member: 4-galactosyl-N-acetylglucosaminide 3-alpha-L-fucosyltransferase (EC 2.4.1.152). Genes: FUT9 (A0A673WQU6)
  an N-acetyl-alpha-neuraminyl-(2->3)-beta-D-galactosyl-(1->4)-N-acetyl-beta-D-glucosaminyl derivative + GDP-beta-L-fucose = an alpha-Neu5Ac-(2->3)-beta-D-Gal-(1->4)-[alpha-L-Fuc-(1->3)]-beta-D-GlcNAc derivative + GDP + H(+) [RHEA:56076]
  a beta-D-galactosyl-(1->4)-N-acetyl-beta-D-glucosaminyl derivative + GDP-beta-L-fucose = a beta-D-galactosyl-(1->4)-[alpha-L-fucosyl-(1->3)]-N-acetyl-beta-D-glucosaminyl derivative + GDP + H(+) [RHEA:14257]
  a neolactoside nLc4Cer + GDP-beta-L-fucose = a neolactoside III(3)-alpha-Fuc-nLc4Cer + GDP + H(+) [RHEA:48376]
  an alpha-Neu5Ac-(2->3)-beta-D-Gal-(1->4)-beta-D-GlcNAc-(1->3)-beta-D-Gal-(1->4)-beta-D-GlcNAc derivative + GDP-beta-L-fucose = an alpha-Neu5Ac-(2->3)-beta-D-Gal-(1->4)-beta-D-GlcNAc-(1->3)-beta-D-Gal-(1->4)-[alpha-L-Fuc-(1->3)]-beta-D-GlcNAc derivative + GDP + H(+) [RHEA:68044]
  alpha-D-galactosyl-(1->3)-beta-D-galactosyl-(1->4)-N-acetyl-beta-D-glucosaminyl-(1->3)-beta-D-galactosyl-(1->4)-beta-D-glucosyl-(1<->1')-ceramide + GDP-beta-L-fucose = a neolactoside IV(3)-alpha-Gal,III(3)-alpha-Fuc-nLc4Cer + GDP + H(+) [RHEA:48380]
  beta-D-Gal-(1->4)-beta-D-GlcNAc-(1->3)-beta-D-Gal-(1->4)-D-Glc + GDP-beta-L-fucose = beta-D-Gal-(1->4)-[alpha-L-Fuc-(1->3)]-beta-D-GlcNAc-(1->3)-beta-D-Gal-(1->4)-D-Glc + GDP + H(+) [RHEA:77187]
  an alpha-L-Fuc-(1->2)-beta-D-Gal-(1->4)-beta-D-GlcNAc derivative + GDP-beta-L-fucose = an alpha-L-Fuc-(1->2)-beta-D-Gal-(1->4)-[alpha-L-Fuc-(1->3)]-beta-D-GlcNAc derivative + GDP + H(+) [RHEA:77191]
  alpha-N-glycoloylneuraminosyl-(2->3)-beta-D-galactosyl-(1->4)-N-acetyl-beta-D-glucosaminyl-(1->3)-beta-D-galactosyl-(1->4)-N-acetyl-beta-D-glucosaminyl-(1->3)-beta-D-galactosyl-(1->4)-beta-D-glucosyl-(1<->1')-ceramide + GDP-beta-L-fucose = alpha-N-glycoloylneuraminosyl-(2->3)-beta-D-galactosyl-(1->4)-N-acetyl-beta-D-glucosaminyl-(1->3)-beta-D-galactosyl-(1->4)-[alpha-L-fucosyl-(1->3)]-N-acetyl-beta-D-glucosaminyl-(1->3)-beta-D-galactosyl-(1->4)-beta-D-glucosyl-(1<->1')-ceramide + GDP + H(+) [RHEA:48388]
Member: 4-galactosyl-N-acetylglucosaminide 3-alpha-L-fucosyltransferase (EC 2.4.1.152). Genes: FUT9 (A0A674A537)
  an N-acetyl-alpha-neuraminyl-(2->3)-beta-D-galactosyl-(1->4)-N-acetyl-beta-D-glucosaminyl derivative + GDP-beta-L-fucose = an alpha-Neu5Ac-(2->3)-beta-D-Gal-(1->4)-[alpha-L-Fuc-(1->3)]-beta-D-GlcNAc derivative + GDP + H(+) [RHEA:56076]
  a beta-D-galactosyl-(1->4)-N-acetyl-beta-D-glucosaminyl derivative + GDP-beta-L-fucose = a beta-D-galactosyl-(1->4)-[alpha-L-fucosyl-(1->3)]-N-acetyl-beta-D-glucosaminyl derivative + GDP + H(+) [RHEA:14257]
  a neolactoside nLc4Cer + GDP-beta-L-fucose = a neolactoside III(3)-alpha-Fuc-nLc4Cer + GDP + H(+) [RHEA:48376]
  an alpha-Neu5Ac-(2->3)-beta-D-Gal-(1->4)-beta-D-GlcNAc-(1->3)-beta-D-Gal-(1->4)-beta-D-GlcNAc derivative + GDP-beta-L-fucose = an alpha-Neu5Ac-(2->3)-beta-D-Gal-(1->4)-beta-D-GlcNAc-(1->3)-beta-D-Gal-(1->4)-[alpha-L-Fuc-(1->3)]-beta-D-GlcNAc derivative + GDP + H(+) [RHEA:68044]
  beta-D-Gal-(1->4)-beta-D-GlcNAc-(1->3)-beta-D-Gal-(1->4)-D-Glc + GDP-beta-L-fucose = beta-D-Gal-(1->4)-[alpha-L-Fuc-(1->3)]-beta-D-GlcNAc-(1->3)-beta-D-Gal-(1->4)-D-Glc + GDP + H(+) [RHEA:77187]
  alpha-D-galactosyl-(1->3)-beta-D-galactosyl-(1->4)-N-acetyl-beta-D-glucosaminyl-(1->3)-beta-D-galactosyl-(1->4)-beta-D-glucosyl-(1<->1')-ceramide + GDP-beta-L-fucose = a neolactoside IV(3)-alpha-Gal,III(3)-alpha-Fuc-nLc4Cer + GDP + H(+) [RHEA:48380]
  an alpha-L-Fuc-(1->2)-beta-D-Gal-(1->4)-beta-D-GlcNAc derivative + GDP-beta-L-fucose = an alpha-L-Fuc-(1->2)-beta-D-Gal-(1->4)-[alpha-L-Fuc-(1->3)]-beta-D-GlcNAc derivative + GDP + H(+) [RHEA:77191]
  alpha-N-glycoloylneuraminosyl-(2->3)-beta-D-galactosyl-(1->4)-N-acetyl-beta-D-glucosaminyl-(1->3)-beta-D-galactosyl-(1->4)-N-acetyl-beta-D-glucosaminyl-(1->3)-beta-D-galactosyl-(1->4)-beta-D-glucosyl-(1<->1')-ceramide + GDP-beta-L-fucose = alpha-N-glycoloylneuraminosyl-(2->3)-beta-D-galactosyl-(1->4)-N-acetyl-beta-D-glucosaminyl-(1->3)-beta-D-galactosyl-(1->4)-[alpha-L-fucosyl-(1->3)]-N-acetyl-beta-D-glucosaminyl-(1->3)-beta-D-galactosyl-(1->4)-beta-D-glucosyl-(1<->1')-ceramide + GDP + H(+) [RHEA:48388]
Member: 4-galactosyl-N-acetylglucosaminide 3-alpha-L-fucosyltransferase (EC 2.4.1.152). Genes: FUT9 (A0A674CV91)
  an N-acetyl-alpha-neuraminyl-(2->3)-beta-D-galactosyl-(1->4)-N-acetyl-beta-D-glucosaminyl derivative + GDP-beta-L-fucose = an alpha-Neu5Ac-(2->3)-beta-D-Gal-(1->4)-[alpha-L-Fuc-(1->3)]-beta-D-GlcNAc derivative + GDP + H(+) [RHEA:56076]
  a beta-D-galactosyl-(1->4)-N-acetyl-beta-D-glucosaminyl derivative + GDP-beta-L-fucose = a beta-D-galactosyl-(1->4)-[alpha-L-fucosyl-(1->3)]-N-acetyl-beta-D-glucosaminyl derivative + GDP + H(+) [RHEA:14257]
  a neolactoside nLc4Cer + GDP-beta-L-fucose = a neolactoside III(3)-alpha-Fuc-nLc4Cer + GDP + H(+) [RHEA:48376]
  an alpha-Neu5Ac-(2->3)-beta-D-Gal-(1->4)-beta-D-GlcNAc-(1->3)-beta-D-Gal-(1->4)-beta-D-GlcNAc derivative + GDP-beta-L-fucose = an alpha-Neu5Ac-(2->3)-beta-D-Gal-(1->4)-beta-D-GlcNAc-(1->3)-beta-D-Gal-(1->4)-[alpha-L-Fuc-(1->3)]-beta-D-GlcNAc derivative + GDP + H(+) [RHEA:68044]
  beta-D-Gal-(1->4)-beta-D-GlcNAc-(1->3)-beta-D-Gal-(1->4)-D-Glc + GDP-beta-L-fucose = beta-D-Gal-(1->4)-[alpha-L-Fuc-(1->3)]-beta-D-GlcNAc-(1->3)-beta-D-Gal-(1->4)-D-Glc + GDP + H(+) [RHEA:77187]
  an alpha-L-Fuc-(1->2)-beta-D-Gal-(1->4)-beta-D-GlcNAc derivative + GDP-beta-L-fucose = an alpha-L-Fuc-(1->2)-beta-D-Gal-(1->4)-[alpha-L-Fuc-(1->3)]-beta-D-GlcNAc derivative + GDP + H(+) [RHEA:77191]
  alpha-N-glycoloylneuraminosyl-(2->3)-beta-D-galactosyl-(1->4)-N-acetyl-beta-D-glucosaminyl-(1->3)-beta-D-galactosyl-(1->4)-N-acetyl-beta-D-glucosaminyl-(1->3)-beta-D-galactosyl-(1->4)-beta-D-glucosyl-(1<->1')-ceramide + GDP-beta-L-fucose = alpha-N-glycoloylneuraminosyl-(2->3)-beta-D-galactosyl-(1->4)-N-acetyl-beta-D-glucosaminyl-(1->3)-beta-D-galactosyl-(1->4)-[alpha-L-fucosyl-(1->3)]-N-acetyl-beta-D-glucosaminyl-(1->3)-beta-D-galactosyl-(1->4)-beta-D-glucosyl-(1<->1')-ceramide + GDP + H(+) [RHEA:48388]
  alpha-D-galactosyl-(1->3)-beta-D-galactosyl-(1->4)-N-acetyl-beta-D-glucosaminyl-(1->3)-beta-D-galactosyl-(1->4)-beta-D-glucosyl-(1<->1')-ceramide + GDP-beta-L-fucose = a neolactoside IV(3)-alpha-Gal,III(3)-alpha-Fuc-nLc4Cer + GDP + H(+) [RHEA:48380]
Member: 4-galactosyl-N-acetylglucosaminide 3-alpha-L-fucosyltransferase (EC 2.4.1.152). Genes: LOC115162344 (A0A674D467)
  an N-acetyl-alpha-neuraminyl-(2->3)-beta-D-galactosyl-(1->4)-N-acetyl-beta-D-glucosaminyl derivative + GDP-beta-L-fucose = an alpha-Neu5Ac-(2->3)-beta-D-Gal-(1->4)-[alpha-L-Fuc-(1->3)]-beta-D-GlcNAc derivative + GDP + H(+) [RHEA:56076]
  a beta-D-galactosyl-(1->4)-N-acetyl-beta-D-glucosaminyl derivative + GDP-beta-L-fucose = a beta-D-galactosyl-(1->4)-[alpha-L-fucosyl-(1->3)]-N-acetyl-beta-D-glucosaminyl derivative + GDP + H(+) [RHEA:14257]
  a neolactoside nLc4Cer + GDP-beta-L-fucose = a neolactoside III(3)-alpha-Fuc-nLc4Cer + GDP + H(+) [RHEA:48376]
  an alpha-Neu5Ac-(2->3)-beta-D-Gal-(1->4)-beta-D-GlcNAc-(1->3)-beta-D-Gal-(1->4)-beta-D-GlcNAc derivative + GDP-beta-L-fucose = an alpha-Neu5Ac-(2->3)-beta-D-Gal-(1->4)-beta-D-GlcNAc-(1->3)-beta-D-Gal-(1->4)-[alpha-L-Fuc-(1->3)]-beta-D-GlcNAc derivative + GDP + H(+) [RHEA:68044]
  an alpha-L-Fuc-(1->2)-beta-D-Gal-(1->4)-beta-D-GlcNAc derivative + GDP-beta-L-fucose = an alpha-L-Fuc-(1->2)-beta-D-Gal-(1->4)-[alpha-L-Fuc-(1->3)]-beta-D-GlcNAc derivative + GDP + H(+) [RHEA:77191]
  alpha-N-glycoloylneuraminosyl-(2->3)-beta-D-galactosyl-(1->4)-N-acetyl-beta-D-glucosaminyl-(1->3)-beta-D-galactosyl-(1->4)-N-acetyl-beta-D-glucosaminyl-(1->3)-beta-D-galactosyl-(1->4)-beta-D-glucosyl-(1<->1')-ceramide + GDP-beta-L-fucose = alpha-N-glycoloylneuraminosyl-(2->3)-beta-D-galactosyl-(1->4)-N-acetyl-beta-D-glucosaminyl-(1->3)-beta-D-galactosyl-(1->4)-[alpha-L-fucosyl-(1->3)]-N-acetyl-beta-D-glucosaminyl-(1->3)-beta-D-galactosyl-(1->4)-beta-D-glucosyl-(1<->1')-ceramide + GDP + H(+) [RHEA:48388]
  beta-D-Gal-(1->4)-beta-D-GlcNAc-(1->3)-beta-D-Gal-(1->4)-D-Glc + GDP-beta-L-fucose = beta-D-Gal-(1->4)-[alpha-L-Fuc-(1->3)]-beta-D-GlcNAc-(1->3)-beta-D-Gal-(1->4)-D-Glc + GDP + H(+) [RHEA:77187]
  alpha-D-galactosyl-(1->3)-beta-D-galactosyl-(1->4)-N-acetyl-beta-D-glucosaminyl-(1->3)-beta-D-galactosyl-(1->4)-beta-D-glucosyl-(1<->1')-ceramide + GDP-beta-L-fucose = a neolactoside IV(3)-alpha-Gal,III(3)-alpha-Fuc-nLc4Cer + GDP + H(+) [RHEA:48380]
Member: 4-galactosyl-N-acetylglucosaminide 3-alpha-L-fucosyltransferase (EC 2.4.1.152). Genes: LOC115174576 (A0A674F1R0)
  an N-acetyl-alpha-neuraminyl-(2->3)-beta-D-galactosyl-(1->4)-N-acetyl-beta-D-glucosaminyl derivative + GDP-beta-L-fucose = an alpha-Neu5Ac-(2->3)-beta-D-Gal-(1->4)-[alpha-L-Fuc-(1->3)]-beta-D-GlcNAc derivative + GDP + H(+) [RHEA:56076]
  a beta-D-galactosyl-(1->4)-N-acetyl-beta-D-glucosaminyl derivative + GDP-beta-L-fucose = a beta-D-galactosyl-(1->4)-[alpha-L-fucosyl-(1->3)]-N-acetyl-beta-D-glucosaminyl derivative + GDP + H(+) [RHEA:14257]
  an alpha-Neu5Ac-(2->3)-beta-D-Gal-(1->4)-beta-D-GlcNAc-(1->3)-beta-D-Gal-(1->4)-beta-D-GlcNAc derivative + GDP-beta-L-fucose = an alpha-Neu5Ac-(2->3)-beta-D-Gal-(1->4)-beta-D-GlcNAc-(1->3)-beta-D-Gal-(1->4)-[alpha-L-Fuc-(1->3)]-beta-D-GlcNAc derivative + GDP + H(+) [RHEA:68044]
  a neolactoside nLc4Cer + GDP-beta-L-fucose = a neolactoside III(3)-alpha-Fuc-nLc4Cer + GDP + H(+) [RHEA:48376]
  alpha-D-galactosyl-(1->3)-beta-D-galactosyl-(1->4)-N-acetyl-beta-D-glucosaminyl-(1->3)-beta-D-galactosyl-(1->4)-beta-D-glucosyl-(1<->1')-ceramide + GDP-beta-L-fucose = a neolactoside IV(3)-alpha-Gal,III(3)-alpha-Fuc-nLc4Cer + GDP + H(+) [RHEA:48380]
  alpha-N-glycoloylneuraminosyl-(2->3)-beta-D-galactosyl-(1->4)-N-acetyl-beta-D-glucosaminyl-(1->3)-beta-D-galactosyl-(1->4)-N-acetyl-beta-D-glucosaminyl-(1->3)-beta-D-galactosyl-(1->4)-beta-D-glucosyl-(1<->1')-ceramide + GDP-beta-L-fucose = alpha-N-glycoloylneuraminosyl-(2->3)-beta-D-galactosyl-(1->4)-N-acetyl-beta-D-glucosaminyl-(1->3)-beta-D-galactosyl-(1->4)-[alpha-L-fucosyl-(1->3)]-N-acetyl-beta-D-glucosaminyl-(1->3)-beta-D-galactosyl-(1->4)-beta-D-glucosyl-(1<->1')-ceramide + GDP + H(+) [RHEA:48388]
  beta-D-Gal-(1->4)-beta-D-GlcNAc-(1->3)-beta-D-Gal-(1->4)-D-Glc + GDP-beta-L-fucose = beta-D-Gal-(1->4)-[alpha-L-Fuc-(1->3)]-beta-D-GlcNAc-(1->3)-beta-D-Gal-(1->4)-D-Glc + GDP + H(+) [RHEA:77187]
  an alpha-L-Fuc-(1->2)-beta-D-Gal-(1->4)-beta-D-GlcNAc derivative + GDP-beta-L-fucose = an alpha-L-Fuc-(1->2)-beta-D-Gal-(1->4)-[alpha-L-Fuc-(1->3)]-beta-D-GlcNAc derivative + GDP + H(+) [RHEA:77191]

Pathway: protein glycosylation (protein modification) in Salmo trutta. (part 1 of 2)
